Protoporphyrin-IX biosynthesis in Paracidovorax avenae ATCC 19860

Class: Porphyrin-containing compound metabolism. Proteins placed by automatic annotation (unreviewed entries).

Sub-pathway: 5-aminolevulinate from L-glutamyl-tRNA(Glu)
Step 1 of 2: glutamyl-tRNA reductase (EC 1.2.1.70). Genes: hemA (Acav_3581, F0QCJ7)
  (S)-4-amino-5-oxopentanoate + tRNA(Glu) + NADP(+) = L-glutamyl-tRNA(Glu) + NADPH + H(+) [RHEA:12344]
Step 2 of 2: glutamate-1-semialdehyde 2,1-aminomutase (EC 5.4.3.8). Genes: hemL (Acav_0847, F0Q9G3)
  (S)-4-amino-5-oxopentanoate = 5-aminolevulinate [RHEA:14265]

Sub-pathway: coproporphyrinogen-III from 5-aminolevulinate
Step 1 of 4: porphobilinogen synthase (EC 4.2.1.24). Genes: Acav_0395 (F0Q4E7)
  2 5-aminolevulinate = porphobilinogen + 2 H2O + H(+) [RHEA:24064]
Step 2 of 4: hydroxymethylbilane synthase (EC 2.5.1.61). Genes: hemC (Acav_3163, F0Q7J2)
  4 porphobilinogen + H2O = hydroxymethylbilane + 4 NH4(+) [RHEA:13185]
Step 4 of 4: uroporphyrinogen decarboxylase (EC 4.1.1.37). Genes: hemE (Acav_4366, F0Q7R7)
  uroporphyrinogen III + 4 H(+) = coproporphyrinogen III + 4 CO2 [RHEA:19865]

Sub-pathway: protoporphyrinogen-IX from coproporphyrinogen-III (AdoMet route)
Step 1 of 1: coproporphyrinogen dehydrogenase (EC 1.3.98.3). Genes: Acav_1571 (F0Q3W4)
  coproporphyrinogen III + 2 S-adenosyl-L-methionine = protoporphyrinogen IX + 2 5'-deoxyadenosine + 2 L-methionine + 2 CO2 [RHEA:15425]

Sub-pathway: protoporphyrinogen-IX from coproporphyrinogen-III (O2 route)
Step 1 of 1: coproporphyrinogen oxidase (EC 1.3.3.3). Genes: hemF (Acav_2057, F0Q9Q5)
  coproporphyrinogen III + O2 + 2 H(+) = protoporphyrinogen IX + 2 CO2 + 2 H2O [RHEA:18257]

Sub-pathway: protoporphyrin-IX from protoporphyrinogen-IX
Step 1 of 1. Genes: Acav_0396 (F0Q4E8)
  protoporphyrinogen IX + 3 A = protoporphyrin IX + 3 AH2 [RHEA:62000]
